Organism: Mus musculus (translated from human by orthology)

Regulation collected from pathway and interaction resources:
1. Ar (Androgen receptor) regulates transcription of [this gene product] [HTRIdb; PMID 20610535]
2. Binding partners, no direction known: App [HINT, InnateDB; PMID 21244100, 21832049]; Disc1 [HINT, HPRD, IntAct, Lit-BM-17, SPIKE; PMID 12812986, 17043677, 31413325, 17145710]; Ift20 [Lit-BM-17, SPIKE; PMID 17043677, 27173435, 17145710]; Il13ra1 [HPRD, InnateDB; PMID 12935900]; Traf3 [HPRD, IntAct, Lit-BM-17, SPIKE; PMID 10791955, 22079989]

Target: Ift54
Identifier: A0A087WQD8